Pathway: Mycolic acid biosynthesis - Peribacillus frigoritolerans
KEGG pathway pfri00074
Organism: Peribacillus frigoritolerans (Prokaryotes > Bacteria > Bacilli > Peribacillus)
Genes are placed on KEGG's reference pathway by orthology. The organism may not use every step.
Class: Metabolism > Lipid metabolism

Reactions:
  Malonyl-CoA + Acyl-carrier protein => Malonyl-[acyl-carrier protein]. Malonyl-CoA + Acyl-carrier protein <=> CoA + Malonyl-[acyl-carrier protein] (R01626, EC 2.3.1.39). Catalysed by [acyl-carrier-protein] S-malonyltransferase: fabD (L8956_08230).
  Apo-[acyl-carrier protein] => Acyl-carrier protein. CoA + Apo-[acyl-carrier protein] <=> Adenosine 3',5'-bisphosphate + Acyl-carrier protein (R01625, EC 2.7.8.7). Catalysed by holo-[acyl-carrier protein] synthase: acpS (L8956_01435).

Other genes on the map:
  L8956_08240: acyl carrier protein [K02078]
